Coenzyme metabolism > iron-sulfur cluster assembly machineries > mitochondrial ISC system > transfer phase > ISC-A1/2/3 component
Galdieria sulphuraria, MapMan bin assignment (Mercator4 X4, Ensembl Plants 39)

Identifier: 7.11.2.2.1
Parent bin: Coenzyme metabolism > iron-sulfur cluster assembly machineries > mitochondrial ISC system > transfer phase

Genes assigned to this bin (1):
- Gasu_63080 (iron-sulfur cluster assembly accessory protein)
